Phospholipid metabolism in Mannheimia bovis

Class: Lipid metabolism. Proteins placed by automatic annotation (unreviewed entries).

Member: acyl phosphate:glycerol-3-phosphate acyltransferase (EC 2.3.1.275). Genes: plsY (ICJ55_05950, A0A7H1C009)
  an acyl phosphate + sn-glycerol 3-phosphate = a 1-acyl-sn-glycero-3-phosphate + phosphate [RHEA:34075]
Member: phosphate acyltransferase (EC 2.3.1.274). Genes: plsX (ICJ55_00785, A0A7H1C2W8)
  a fatty acyl-[ACP] + phosphate = an acyl phosphate + holo-[ACP] [RHEA:42292]
